Glycerophospholipid metabolism in Noviherbaspirillum sedimenti

Class: Membrane lipid metabolism. Proteins placed by automatic annotation (unreviewed entries).

Member: glycerol-3-phosphate dehydrogenase [NAD(P)(+)] (EC 1.1.1.94); glycerol-3-phosphate dehydrogenase (NAD(+)) (EC 1.1.1.8). Genes: gpsA (D3878_18840, A0A3A3G4I5)
  sn-glycerol 3-phosphate + NAD(+) = dihydroxyacetone phosphate + NADH + H(+) [RHEA:11092]
  sn-glycerol 3-phosphate + NADP(+) = dihydroxyacetone phosphate + NADPH + H(+) [RHEA:11096]
